Membrane Lipid Metabolism in Corynebacterium spheniscorum J11 PG 39
Subsystem of EMBL GEMs Corynebacterium spheniscorum J11 PG 39, a genome-scale metabolic model of Corynebacterium spheniscorum J11 PG 39. It holds 34 reactions and 7 genes.
The model file names no subsystems; reactions are grouped by the subsystem or pathway that their identifiers have in BiGG, VMH, KEGG or MetaCyc, so a group may be only a fragment of its pathway.

- 2 Acetyl-CoA <=> Acetoacetyl-CoA + CoA in the cytosol. Acetyl-CoA C-acetyltransferase (EC 2.3.1.9), encoded by WP_092286556.1 or WP_092286782.1.
- Acetoacetyl-CoA + H+ + NADH <=> (S)-3-Hydroxybutanoyl-CoA + NAD+ in the cytosol. 3-hydroxyacyl-CoA dehydrogenase (acetoacetyl-CoA) (EC 1.1.1.35), encoded by WP_092286784.1.
- (S)-3-Hydroxybutanoyl-CoA <=> Crotonoyl-CoA + H2O in the cytosol. 3-hydroxyacyl-CoA dehydratase (3-hydroxybutanoyl-CoA) (EC 4.2.1.55), encoded by WP_092286552.1 or WP_092286828.1.
- (S)-3-Hydroxybutanoyl-CoA + NAD+ => Acetoacetyl-CoA + H+ + NADH in the cytosol. 3-hydroxyacyl-CoA dehydrogenase (acetoacetyl-CoA) (EC 1.1.1.35), encoded by WP_092286544.1.
- Acetyl-CoA + Hexanoyl-CoA (n-C6:0CoA) <=> 3-Oxooctanoyl-CoA + CoA in the cytosol. Acetyl-CoA C-acyltransferase (hexanoyl-CoA) (r) (EC 2.3.1.9), no gene assigned.
- 3-Oxooctanoyl-CoA + H+ + NADH <=> (S)-3-Hydroxyoctanoyl-CoA + NAD+ in the cytosol. 3-hydroxyacyl-CoA dehydrogenase (3-oxooctanoyl-CoA) (EC 1.1.1.35), encoded by WP_092286784.1.
- (S)-3-Hydroxyoctanoyl-CoA <=> H2O + Trans-Oct-2-enoyl-CoA in the cytosol. 3-hydroxyacyl-CoA dehydratase (3-hydroxyoctanoyl-CoA) (EC 4.2.1.74), encoded by WP_092286552.1 or WP_092286780.1 or WP_092286828.1.
- FAD + Octanoyl-CoA (n-C8:0CoA) <=> FADH2 + Trans-Oct-2-enoyl-CoA in the cytosol. Acyl-CoA dehydrogenase (octanoyl-CoA) (EC 1.3.99.3), no gene assigned.
- (S)-3-Hydroxyoctanoyl-CoA + NAD+ => 3-Oxooctanoyl-CoA + H+ + NADH in the cytosol. 3-hydroxyacyl-CoA dehydrogenase (3-oxooctanoyl-CoA) (EC 1.1.1.35), encoded by WP_092286544.1.
- Acetyl-CoA + Dodecanoyl-CoA (n-C12:0CoA) <=> 3-Oxotetradecanoyl-CoA + CoA in the cytosol. Acetyl-CoA C-acyltransferase (dodecanoyl-CoA) (r) (EC 2.3.1.9), no gene assigned.
- 3-Oxotetradecanoyl-CoA + H+ + NADH <=> (S)-3-Hydroxytetradecanoyl-CoA + NAD+ in the cytosol. 3-hydroxyacyl-CoA dehydrogenase (3-oxotetradecanoyl-CoA) (EC 1.1.1.35), encoded by WP_092286784.1.
- (S)-3-Hydroxytetradecanoyl-CoA <=> H2O + Trans-Tetradec-2-enoyl-CoA in the cytosol. 3-hydroxyacyl-CoA dehydratase (3-hydroxytetradecanoyl-CoA) (EC 4.2.1.74), encoded by WP_092286552.1 or WP_092286780.1 or WP_092286828.1.
- FAD + Tetradecanoyl-CoA (n-C14:0CoA) <=> FADH2 + Trans-Tetradec-2-enoyl-CoA in the cytosol. Acyl-CoA dehydrogenase (tetradecanoyl-CoA) (EC 1.3.99.3), no gene assigned.
- Tetradecenoyl-CoA (n-C14:1CoA) <=> Trans-Tetradec-2-enoyl-CoA in the cytosol. 3-cis-2-trans-enoyl-CoA isomerase (EC 5.3.3.8), encoded by WP_092286828.1.
- (S)-3-Hydroxytetradecanoyl-CoA + NAD+ => 3-Oxotetradecanoyl-CoA + H+ + NADH in the cytosol. 3-hydroxyacyl-CoA dehydrogenase (3-oxotetradecanoyl-CoA) (EC 1.1.1.35), encoded by WP_092286544.1.
- Acetyl-CoA + ATP + Bicarbonate => ADP + H+ + Malonyl-CoA + Phosphate in the cytosol. Acetyl-CoA carboxylase (EC 6.4.1.2), no gene assigned.
- Dodecanoyl-CoA (n-C12:0CoA) + FAD => Trans-Dodec-2-enoyl-CoA + FADH2 in the cytosol. Acyl-CoA dehydrogenase (dodecanoyl-CoA) (EC 1.3.99.3), no gene assigned.
- (S)-3-Hydroxydodecanoyl-CoA <=> Trans-Dodec-2-enoyl-CoA + H2O in the cytosol. 3-hydroxyacyl-CoA dehydratase (3-hydroxydodecanoyl-CoA) (EC 4.2.1.74), encoded by WP_092286552.1 or WP_092286828.1.
- FAD + Palmitoyl-CoA (n-C16:0CoA) <=> FADH2 + Trans-Hexadec-2-enoyl-CoA in the cytosol. Acyl-CoA dehydrogenase (hexadecanoyl-CoA) (EC 1.3.99.3), no gene assigned.
- Hexadecenoyl-CoA (n-C16:1CoA) <=> Trans-Hexadec-2-enoyl-CoA in the cytosol. 3-cis-2-trans-enoyl-CoA isomerase (EC 5.3.3.8), encoded by WP_092286828.1.
- (S)-3-Hydroxyhexadecanoyl-CoA <=> H2O + Trans-Hexadec-2-enoyl-CoA in the cytosol. 3-hydroxyacyl-CoA dehydratase (3-hydroxyhexadecanoyl-CoA) (EC 4.2.1.74), encoded by WP_092286552.1 or WP_092286780.1 or WP_092286828.1.
- Octadecenoyl-CoA (n-C18:1CoA) <=> Trans-Octadec-2-enoyl-CoA in the cytosol. 3-cis-2-trans-enoyl-CoA isomerase (EC 5.3.3.8), encoded by WP_092286828.1.
- (S)-3-Hydroxyoctadecanoyl-CoA <=> H2O + Trans-Octadec-2-enoyl-CoA in the cytosol. 3-hydroxyacyl-CoA dehydratase (3-hydroxyoctadecanoyl-CoA) (EC 4.2.1.134), encoded by WP_092286828.1.
- 3-Oxooctadecanoyl-CoA + H+ + NADH <=> (S)-3-Hydroxyoctadecanoyl-CoA + NAD+ in the cytosol. 3-hydroxyacyl-CoA dehydrogenase (3-oxooctadecanoyl-CoA), peroxisomal (EC 1.1.1.35), encoded by WP_092286784.1.
- (S)-3-Hydroxyhexanoyl-CoA <=> H2O + Trans-Hex-2-enoyl-CoA in the cytosol. 3-hydroxyacyl-CoA dehydratase (3-hydroxyhexanoyl-CoA) (EC 4.2.1.74), encoded by WP_092286552.1 or WP_092286780.1 or WP_092286828.1.
- (S)-3-Hydroxydecanoyl-CoA <=> Trans-Dec-2-enoyl-CoA + H2O in the cytosol. 3-hydroxyacyl-CoA dehydratase (3-hydroxydecanoyl-CoA) (EC 4.2.1.74), encoded by WP_092286552.1 or WP_092286780.1 or WP_092286828.1.
- 3-Oxohexanoyl-CoA + H+ + NADH <=> (S)-3-Hydroxyhexanoyl-CoA + NAD+ in the cytosol. 3-hydroxyacyl-CoA dehydrogenase (3-oxohexanoyl-CoA) (EC 1.1.1.35), encoded by WP_092286784.1.
- (S)-3-Hydroxyhexanoyl-CoA + NAD+ => 3-Oxohexanoyl-CoA + H+ + NADH in the cytosol. 3-hydroxyacyl-CoA dehydrogenase (3-oxohexanoyl-CoA) (EC 1.1.1.35), encoded by WP_092286544.1.
- 3-Oxodecanoyl-CoA + H+ + NADH <=> (S)-3-Hydroxydecanoyl-CoA + NAD+ in the cytosol. 3-hydroxyacyl-CoA dehydrogenase (3-oxodecanoyl-CoA) (EC 1.1.1.35), encoded by WP_092286784.1.
- (S)-3-Hydroxydecanoyl-CoA + NAD+ => 3-Oxodecanoyl-CoA + H+ + NADH in the cytosol. 3-hydroxyacyl-CoA dehydrogenase (3-oxodecanoyl-CoA) (EC 1.1.1.35), encoded by WP_092286544.1.
- 3-Oxododecanoyl-CoA + H+ + NADH <=> (S)-3-Hydroxydodecanoyl-CoA + NAD+ in the cytosol. 3-hydroxyacyl-CoA dehydrogenase (3-oxododecanoyl-CoA) (EC 1.1.1.35), encoded by WP_092286784.1.
- (S)-3-Hydroxydodecanoyl-CoA + NAD+ => 3-Oxododecanoyl-CoA + H+ + NADH in the cytosol. 3-hydroxyacyl-CoA dehydrogenase (3-oxododecanoyl-CoA) (EC 1.1.1.35), encoded by WP_092286544.1.
- 3-Oxohexadecanoyl-CoA + H+ + NADH <=> (S)-3-Hydroxyhexadecanoyl-CoA + NAD+ in the cytosol. 3-hydroxyacyl-CoA dehydrogenase (3-oxohexadecanoyl-CoA) (EC 1.1.1.35), encoded by WP_092286784.1.
- (S)-3-Hydroxyhexadecanoyl-CoA + NAD+ => 3-Oxohexadecanoyl-CoA + H+ + NADH in the cytosol. 3-hydroxyacyl-CoA dehydrogenase (3-oxohexadecanoyl-CoA) (EC 1.1.1.35), encoded by WP_092286544.1.

Genes: WP_092286556.1, WP_092286782.1, WP_092286828.1, WP_092286552.1, WP_092286780.1, WP_092286784.1, WP_092286544.1